EMBL GEMs Rickettsia amblyommatis Ac37: Cell Envelope Biosynthesis
Organism: Rickettsia amblyommatis Ac37
115 reactions and 23 genes.
The model file names no subsystems; reactions are grouped by the subsystem or pathway that their identifiers have in BiGG, VMH, KEGG or MetaCyc, so a group may be only a fragment of its pathway.

1. 3-oxoacyl-[acyl-carrier-protein] reductase (n-C4:0) (3OAR40), EC 1.1.1.100
   Acetoacetyl-ACP + H+ + NADPH <=> (3R)-3-Hydroxyacyl-[acyl-carrier protein] + NADP+  (cytosol)
   Genes: WP_014392774.1

2. 3-hydroxyacyl-[acyl-carrier-protein] dehydratase (n-C4:0) (3HAD40), EC 4.2.1.58
   (3R)-3-Hydroxyacyl-[acyl-carrier protein] => But-2-enoyl-[acyl-carrier protein] + H2O  (cytosol)
   Genes: WP_045800126.1

3. Enoyl-[acyl-carrier-protein] reductase (NADH) (n-C4:0) (EAR40x), EC 2.3.1.-
   But-2-enoyl-[acyl-carrier protein] + H+ + NADH => Butyryl-ACP (n-C4:0ACP) + NAD+  (cytosol)
   Genes: WP_045800277.1

4. 3-oxoacyl-[acyl-carrier-protein] synthase (n-C6:0) (3OAS60), EC 2.3.1.86
   Butyryl-ACP (n-C4:0ACP) + H+ + Malonyl-[acyl-carrier protein] => 3-Oxohexanoyl-[acyl-carrier protein] + Acyl carrier protein + CO2  (cytosol)
   Genes: WP_014392775.1 or WP_045800073.1

5. 3-oxoacyl-[acyl-carrier-protein] reductase (n-C6:0) (3OAR60), EC 2.3.1.86
   3-Oxohexanoyl-[acyl-carrier protein] + H+ + NADPH <=> (R)-3-Hydroxyhexanoyl-[acyl-carrier protein] + NADP+  (cytosol)
   Genes: WP_014392774.1

6. 3-hydroxyacyl-[acyl-carrier-protein] dehydratase (n-C6:0) (3HAD60), EC 4.2.1.59
   (R)-3-Hydroxyhexanoyl-[acyl-carrier protein] => H2O + Trans-Hex-2-enoyl-[acyl-carrier protein]  (cytosol)
   Genes: WP_045800126.1

7. Enoyl-[acyl-carrier-protein] reductase (NADH) (n-C6:0) (EAR60x), EC 2.3.1.-
   H+ + NADH + Trans-Hex-2-enoyl-[acyl-carrier protein] => Hexanoyl-ACP (n-C6:0ACP) + NAD+  (cytosol)
   Genes: WP_045800277.1

8. 3-oxoacyl-[acyl-carrier-protein] synthase (n-C8:0) (3OAS80), EC 2.3.1.86
   H+ + Hexanoyl-ACP (n-C6:0ACP) + Malonyl-[acyl-carrier protein] => 3-Oxooctanoyl-[acyl-carrier protein] + Acyl carrier protein + CO2  (cytosol)
   Genes: WP_014392775.1 or WP_045800073.1

9. 3-oxoacyl-[acyl-carrier-protein] reductase (n-C8:0) (3OAR80), EC 2.3.1.86
   3-Oxooctanoyl-[acyl-carrier protein] + H+ + NADPH <=> (R)-3-Hydroxyoctanoyl-[acyl-carrier protein] + NADP+  (cytosol)
   Genes: WP_014392774.1

10. 3-hydroxyacyl-[acyl-carrier-protein] dehydratase (n-C8:0) (3HAD80), EC 4.2.1.59
   (R)-3-Hydroxyoctanoyl-[acyl-carrier protein] => H2O + Trans-Oct-2-enoyl-[acyl-carrier protein]  (cytosol)
   Genes: WP_045800126.1

11. Enoyl-[acyl-carrier-protein] reductase (NADH) (n-C8:0) (EAR80x), EC 2.3.1.-
   H+ + NADH + Trans-Oct-2-enoyl-[acyl-carrier protein] => NAD+ + Octanoyl-ACP (n-C8:0ACP)  (cytosol)
   Genes: WP_045800277.1

12. 3-oxoacyl-[acyl-carrier-protein] synthase (n-C10:0) (3OAS100), EC 2.3.1.86
   H+ + Malonyl-[acyl-carrier protein] + Octanoyl-ACP (n-C8:0ACP) => 3-Oxodecanoyl-[acyl-carrier protein] + Acyl carrier protein + CO2  (cytosol)
   Genes: WP_014392775.1 or WP_045800073.1

13. 3-oxoacyl-[acyl-carrier-protein] reductase (n-C10:0) (3OAR100), EC 2.3.1.86
   3-Oxodecanoyl-[acyl-carrier protein] + H+ + NADPH <=> (R)-3-Hydroxydecanoyl-[acyl-carrier protein] + NADP+  (cytosol)
   Genes: WP_014392774.1

14. 3-hydroxyacyl-[acyl-carrier-protein] dehydratase (n-C10:0) (3HAD100), EC 4.2.1.59
   (R)-3-Hydroxydecanoyl-[acyl-carrier protein] => H2O + Trans-Dec-2-enoyl-[acyl-carrier protein]  (cytosol)
   Genes: WP_045800126.1

15. Enoyl-[acyl-carrier-protein] reductase (NADH) (n-C10:0) (EAR100x), EC 2.3.1.-
   H+ + NADH + Trans-Dec-2-enoyl-[acyl-carrier protein] => Decanoyl-ACP (n-C10:0ACP) + NAD+  (cytosol)
   Genes: WP_045800277.1

16. 3-oxoacyl-[acyl-carrier-protein] synthase (n-C12:0) (3OAS120), EC 2.3.1.86
   Decanoyl-ACP (n-C10:0ACP) + H+ + Malonyl-[acyl-carrier protein] => 3-Oxododecanoyl-[acyl-carrier protein] + Acyl carrier protein + CO2  (cytosol)
   Genes: WP_014392775.1 or WP_045800073.1

17. 3-oxoacyl-[acyl-carrier-protein] reductase (n-C12:0) (3OAR120), EC 2.3.1.86
   3-Oxododecanoyl-[acyl-carrier protein] + H+ + NADPH <=> (R)-3-Hydroxydodecanoyl-[acyl-carrier protein] + NADP+  (cytosol)
   Genes: WP_014392774.1

18. 3-hydroxyacyl-[acyl-carrier-protein] dehydratase (n-C12:0) (3HAD120), EC 4.2.1.59
   (R)-3-Hydroxydodecanoyl-[acyl-carrier protein] => H2O + Trans-Dodec-2-enoyl-[acyl-carrier protein]  (cytosol)
   Genes: WP_045800126.1

19. Enoyl-[acyl-carrier-protein] reductase (NADH) (n-C12:0) (EAR120x), EC 2.3.1.-
   H+ + NADH + Trans-Dodec-2-enoyl-[acyl-carrier protein] => Dodecanoyl-ACP (n-C12:0ACP) + NAD+  (cytosol)
   Genes: WP_045800277.1

20. 3-oxoacyl-[acyl-carrier-protein] synthase (n-C14:0) (3OAS140), EC 2.3.1.86
   Dodecanoyl-ACP (n-C12:0ACP) + H+ + Malonyl-[acyl-carrier protein] => 3-Oxotetradecanoyl-[acyl-carrier protein] + Acyl carrier protein + CO2  (cytosol)
   Genes: WP_014392775.1 or WP_045800073.1

21. 3-oxoacyl-[acyl-carrier-protein] reductase (n-C14:0) (3OAR140), EC 2.3.1.86
   3-Oxotetradecanoyl-[acyl-carrier protein] + H+ + NADPH <=> (R)-3-Hydroxytetradecanoyl-[acyl-carrier protein] + NADP+  (cytosol)
   Genes: WP_014392774.1

22. 3-hydroxyacyl-[acyl-carrier-protein] dehydratase (n-C14:0) (3HAD140), EC 4.2.1.59
   (R)-3-Hydroxytetradecanoyl-[acyl-carrier protein] => H2O + Trans-Tetradec-2-enoyl-[acyl-carrier protein]  (cytosol)
   Genes: WP_045800126.1

23. Enoyl-[acyl-carrier-protein] reductase (NADH) (n-C14:0) (EAR140x), EC 2.3.1.-
   H+ + NADH + Trans-Tetradec-2-enoyl-[acyl-carrier protein] => Myristoyl-ACP (n-C14:0ACP) + NAD+  (cytosol)
   Genes: WP_045800277.1

24. 3-oxoacyl-[acyl-carrier-protein] synthase (n-C16:0) (3OAS160), EC 2.3.1.86
   H+ + Malonyl-[acyl-carrier protein] + Myristoyl-ACP (n-C14:0ACP) => 3-Oxohexadecanoyl-[acyl-carrier protein] + Acyl carrier protein + CO2  (cytosol)
   Genes: WP_014392775.1 or WP_045800073.1

25. 3-oxoacyl-[acyl-carrier-protein] reductase (n-C16:0) (3OAR160), EC 2.3.1.86
   3-Oxohexadecanoyl-[acyl-carrier protein] + H+ + NADPH <=> R-3-hydroxypalmitoyl-[acyl-carrier protein] + NADP+  (cytosol)
   Genes: WP_014392774.1

26. 3-hydroxyacyl-[acyl-carrier-protein] dehydratase (n-C16:0) (3HAD160), EC 4.2.1.59
   R-3-hydroxypalmitoyl-[acyl-carrier protein] => H2O + Trans-Hexadec-2-enoyl-[acyl-carrier protein]  (cytosol)
   Genes: WP_045800126.1

27. Enoyl-[acyl-carrier-protein] reductase (NADH) (n-C16:0) (EAR160x), EC 1.3.1.9
   H+ + NADH + Trans-Hexadec-2-enoyl-[acyl-carrier protein] => NAD+ + Palmitoyl-ACP (n-C16:0ACP)  (cytosol)
   Genes: WP_045800277.1

28. 3-oxoacyl-[acyl-carrier-protein] synthase (n-C18:0) (3OAS180), EC 2.3.1.41
   H+ + Malonyl-[acyl-carrier protein] + Palmitoyl-ACP (n-C16:0ACP) => 3-Oxooctadecanoyl-[acyl-carrier protein] + Acyl carrier protein + CO2  (cytosol)
   Genes: WP_014392775.1 or WP_045800073.1

29. 3-oxoacyl-[acyl-carrier-protein] reductase (n-C18:0) (3OAR180), EC 1.1.1.100
   3-Oxooctadecanoyl-[acyl-carrier protein] + H+ + NADPH <=> (R)-3-Hydroxyoctadecanoyl-[acyl-carrier protein] + NADP+  (cytosol)
   Genes: WP_014392774.1

30. 3-hydroxyacyl-[acyl-carrier-protein] dehydratase (n-C18:0) (3HAD180), EC 4.2.1.61
   (R)-3-Hydroxyoctadecanoyl-[acyl-carrier protein] => H2O + Trans-octadec-2-enoyl-[acyl-carrier protein]  (cytosol)
   Genes: WP_045800126.1

31. Enoyl-[acyl-carrier-protein] reductase (NADH) (n-C18:0) (EAR180x), EC 1.3.1.9
   H+ + NADH + Trans-octadec-2-enoyl-[acyl-carrier protein] => NAD+ + Octadecanoyl-ACP (n-C18:0ACP)  (cytosol)
   Genes: WP_045800277.1

32. Enoyl-[acyl-carrier-protein] reductase (NADPH) (n-C18:0) (EAR180y), EC 1.3.1.10
   H+ + NADPH + Trans-octadec-2-enoyl-[acyl-carrier protein] => NADP+ + Octadecanoyl-ACP (n-C18:0ACP)  (cytosol)
   Genes: WP_045800277.1

33. Acyl-[acyl-carrier-protein] synthetase (n-C14:0) (AACPS1), EC 6.2.1.20
   Acyl carrier protein + ATP + Tetradecanoate (n-C14:0) => AMP + Myristoyl-ACP (n-C14:0ACP) + Diphosphate  (cytosol)
   Genes: WP_014392600.1 or (WP_004997429.1 and WP_014392600.1)

34. Acyl-[acyl-carrier-protein] synthetase  (n-C14:1) (AACPS2), EC 6.2.1.20
   Acyl carrier protein + ATP + Tetradecenoate (n-C14:1) => AMP + Diphosphate + Cis-tetradec-7-enoyl-[acyl-carrier protein] (n-C14:1)  (cytosol)
   Genes: WP_014392600.1 or (WP_004997429.1 and WP_014392600.1)

35. 3-oxoacyl-[acyl-carrier-protein] synthase (n-C16:1) (3OAS161), EC 2.3.1.41
   H+ + Malonyl-[acyl-carrier protein] + Cis-tetradec-7-enoyl-[acyl-carrier protein] (n-C14:1) => 3-oxo-cis-palm-9-eoyl-[acyl-carrier protein] + Acyl carrier protein + CO2  (cytosol)
   Genes: WP_014392775.1 or WP_045800073.1

36. 3-oxoacyl-[acyl-carrier-protein] reductase (n-C16:1) (3OAR161), EC 1.1.1.100
   3-oxo-cis-palm-9-eoyl-[acyl-carrier protein] + H+ + NADPH => (R)-3-hydroxy-cis-palm-9-eoyl-[acyl-carrier protein] + NADP+  (cytosol)
   Genes: WP_014392774.1

37. 3-hydroxyacyl-[acyl-carrier-protein] dehydratase (n-C16:1) (3HAD161), EC 4.2.1.61
   (R)-3-hydroxy-cis-palm-9-eoyl-[acyl-carrier protein] => H2O + Trans-3-cis-9-palmitoleoyl-[acyl-carrier protein]  (cytosol)
   Genes: WP_045800126.1

38. Enoyl-[acyl-carrier-protein] reductase (NADH) (n-C16:1) (EAR161x), EC 1.3.1.9
   H+ + NADH + Trans-3-cis-9-palmitoleoyl-[acyl-carrier protein] => Cis-hexadec-9-enoyl-[acyl-carrier protein] (n-C16:1) + NAD+  (cytosol)
   Genes: WP_045800277.1

39. 3-oxoacyl-[acyl-carrier-protein] synthase (n-C18:1) (3OAS181), EC 2.3.1.179
   H+ + Cis-hexadec-9-enoyl-[acyl-carrier protein] (n-C16:1) + Malonyl-[acyl-carrier protein] => 3-oxo-cis-vacc-11-enoyl-[acyl-carrier protein] + Acyl carrier protein + CO2  (cytosol)
   Genes: WP_014392775.1 or WP_045800073.1

40. 3-oxoacyl-[acyl-carrier-protein] reductase (n-C18:1) (3OAR181), EC 1.1.1.100
   3-oxo-cis-vacc-11-enoyl-[acyl-carrier protein] + H+ + NADPH => (R)-3-hydroxy-cis-vacc-11-enoyl-[acyl-carrier protein] + NADP+  (cytosol)
   Genes: WP_014392774.1

41. 3-hydroxyacyl-[acyl-carrier-protein] dehydratase (n-C18:1) (3HAD181), EC 4.2.1.61
   (R)-3-hydroxy-cis-vacc-11-enoyl-[acyl-carrier protein] => H2O + Trans-3-cis-11-vacceoyl-[acyl-carrier protein]  (cytosol)
   Genes: WP_045800126.1

42. Enoyl-[acyl-carrier-protein] reductase (NADH) (n-C18:1) (EAR181x), EC 1.3.1.9
   H+ + NADH + Trans-3-cis-11-vacceoyl-[acyl-carrier protein] => NAD+ + Cis-octadec-11-enoyl-[acyl-carrier protein] (n-C18:1)  (cytosol)
   Genes: WP_045800277.1

43. Enoyl-[acyl-carrier-protein] reductase (NADPH) (n-C18:1) (EAR181y), EC 1.3.1.10
   H+ + NADPH + Trans-3-cis-11-vacceoyl-[acyl-carrier protein] => NADP+ + Cis-octadec-11-enoyl-[acyl-carrier protein] (n-C18:1)  (cytosol)
   Genes: WP_045800277.1

44. Acyl-[acyl-carrier-protein] synthetase  (n-C16:0) (AACPS3), EC 6.2.1.20
   Acyl carrier protein + ATP + Hexadecanoate (n-C16:0) => AMP + Palmitoyl-ACP (n-C16:0ACP) + Diphosphate  (cytosol)
   Genes: WP_014392600.1 or (WP_004997429.1 and WP_014392600.1)

45. Acyl-[acyl-carrier-protein] synthetase  (n-C16:1) (AACPS4)
   Acyl carrier protein + ATP + Hexadecenoate (n-C16:1) => AMP + Cis-hexadec-9-enoyl-[acyl-carrier protein] (n-C16:1) + Diphosphate  (cytosol)
   Genes: WP_014392600.1 or (WP_004997429.1 and WP_014392600.1)

46. Acyl-[acyl-carrier-protein] synthetase  (n-C18:1) (AACPS5)
   Acyl carrier protein + ATP + Octadecenoate (n-C18:1) => AMP + Cis-octadec-11-enoyl-[acyl-carrier protein] (n-C18:1) + Diphosphate  (cytosol)
   Genes: WP_014392600.1 or (WP_004997429.1 and WP_014392600.1)

47. Acyl-[acyl-carrier-protein] synthetase  (n-C18:0) (AACPS6), EC 6.2.1.20
   Acyl carrier protein + ATP + Octadecanoate (n-C18:0) => AMP + Octadecanoyl-ACP (n-C18:0ACP) + Diphosphate  (cytosol)
   Genes: WP_004997429.1 and WP_014392600.1

48. Acyl-[acyl-carrier-protein] synthetase  (n-C12:0) (AACPS7), EC 6.2.1.
   Acyl carrier protein + ATP + Dodecanoate (n-C12:0) => AMP + Dodecanoyl-ACP (n-C12:0ACP) + Diphosphate  (cytosol)
   Genes: WP_004997429.1 and WP_014392600.1

49. Acyl-[acyl-carrier-protein] synthetase  (n-C10:0) (AACPS8), EC 6.2.1.20
   Acyl carrier protein + ATP + Decanoate (n-C10:0) => AMP + Decanoyl-ACP (n-C10:0ACP) + Diphosphate  (cytosol)
   Genes: WP_004997429.1 and WP_014392600.1

50. Acyl-[acyl-carrier-protein] synthetase  (n-C8:0) (AACPS9), EC 6.2.1.
   Acyl carrier protein + ATP + Octanoate (n-C8:0) => AMP + Octanoyl-ACP (n-C8:0ACP) + Diphosphate  (cytosol)
   Genes: WP_004997429.1 and WP_014392600.1

51. Enoyl-[acyl-carrier-protein] reductase (NADPH) (n-C16:1) (EAR161y), EC 1.3.1.10
   H+ + NADPH + Trans-3-cis-9-palmitoleoyl-[acyl-carrier protein] => Cis-hexadec-9-enoyl-[acyl-carrier protein] (n-C16:1) + NADP+  (cytosol)
   Genes: WP_045800277.1

52. Enoyl-[acyl-carrier-protein] reductase (NADPH) (n-C16:0) (EAR160y), EC 1.3.1.10
   H+ + NADPH + Trans-Hexadec-2-enoyl-[acyl-carrier protein] => NADP+ + Palmitoyl-ACP (n-C16:0ACP)  (cytosol)
   Genes: WP_045800277.1

53. Enoyl-[acyl-carrier-protein] reductase (NADPH) (n-C14:0) (EAR140y), EC 2.3.1.86
   H+ + NADPH + Trans-Tetradec-2-enoyl-[acyl-carrier protein] => Myristoyl-ACP (n-C14:0ACP) + NADP+  (cytosol)
   Genes: WP_045800277.1

54. Enoyl-[acyl-carrier-protein] reductase (NADPH) (n-C12:0) (EAR120y), EC 2.3.1.86
   H+ + NADPH + Trans-Dodec-2-enoyl-[acyl-carrier protein] => Dodecanoyl-ACP (n-C12:0ACP) + NADP+  (cytosol)
   Genes: WP_045800277.1

55. Enoyl-[acyl-carrier-protein] reductase (NADPH) (n-C10:0) (EAR100y), EC 2.3.1.86
   H+ + NADPH + Trans-Dec-2-enoyl-[acyl-carrier protein] => Decanoyl-ACP (n-C10:0ACP) + NADP+  (cytosol)
   Genes: WP_045800277.1

56. Trans-2-decenoyl-ACP isomerase (T2DECAI)
   Trans-Dec-2-enoyl-[acyl-carrier protein] <=> Cis-dec-3-enoyl-[acyl-carrier protein] (n-C10:1)  (cytosol)
   Genes: WP_045800126.1

57. 3-oxoacyl-[acyl-carrier-protein] synthase (n-C12:1) (3OAS121), EC 2.3.1.41
   Cis-dec-3-enoyl-[acyl-carrier protein] (n-C10:1) + H+ + Malonyl-[acyl-carrier protein] => 3-oxo-cis-dodec-5-enoyl-[acyl-carrier protein] + Acyl carrier protein + CO2  (cytosol)
   Genes: WP_014392775.1 or WP_045800073.1

58. 3-oxoacyl-[acyl-carrier-protein] reductase (n-C12:1) (3OAR121), EC 1.1.1.100
   3-oxo-cis-dodec-5-enoyl-[acyl-carrier protein] + H+ + NADPH => (R)-3-hydroxy-cis-dodec-5-enoyl-[acyl-carrier protein] + NADP+  (cytosol)
   Genes: WP_014392774.1

59. 3-hydroxyacyl-[acyl-carrier-protein] dehydratase (n-C12:1) (3HAD121), EC 4.2.1.61
   (R)-3-hydroxy-cis-dodec-5-enoyl-[acyl-carrier protein] => H2O + Trans-3-cis-5-dodecenoyl-[acyl-carrier protein]  (cytosol)
   Genes: WP_045800126.1

60. Enoyl-[acyl-carrier-protein] reductase (NADH) (n-C12:1) (EAR121x), EC 1.3.1.9
   H+ + NADH + Trans-3-cis-5-dodecenoyl-[acyl-carrier protein] => Cis-dodec-5-enoyl-[acyl-carrier protein] (n-C12:1) + NAD+  (cytosol)
   Genes: WP_045800277.1

61. 3-oxoacyl-[acyl-carrier-protein] synthase (n-C14:1) (3OAS141), EC 2.3.1.41
   Cis-dodec-5-enoyl-[acyl-carrier protein] (n-C12:1) + H+ + Malonyl-[acyl-carrier protein] => 3-oxo-cis-myristol-7-eoyl-[acyl-carrier protein] + Acyl carrier protein + CO2  (cytosol)
   Genes: WP_014392775.1 or WP_045800073.1

62. 3-oxoacyl-[acyl-carrier-protein] reductase (n-C14:1) (3OAR141), EC 1.1.1.100
   3-oxo-cis-myristol-7-eoyl-[acyl-carrier protein] + H+ + NADPH => (R)-3-hydroxy-cis-myristol-7-eoyl-[acyl-carrier protein] + NADP+  (cytosol)
   Genes: WP_014392774.1

63. 3-hydroxyacyl-[acyl-carrier-protein] dehydratase (n-C14:1) (3HAD141), EC 4.2.1.61
   (R)-3-hydroxy-cis-myristol-7-eoyl-[acyl-carrier protein] => H2O + Trans-3-cis-7-myristoleoyl-[acyl-carrier protein]  (cytosol)
   Genes: WP_045800126.1

64. Enoyl-[acyl-carrier-protein] reductase (NADH) (n-C14:1) (EAR141x), EC 1.3.1.9
   H+ + NADH + Trans-3-cis-7-myristoleoyl-[acyl-carrier protein] => NAD+ + Cis-tetradec-7-enoyl-[acyl-carrier protein] (n-C14:1)  (cytosol)
   Genes: WP_045800277.1

65. Enoyl-[acyl-carrier-protein] reductase (NADPH) (n-C14:1) (EAR141y), EC 1.3.1.10
   H+ + NADPH + Trans-3-cis-7-myristoleoyl-[acyl-carrier protein] => NADP+ + Cis-tetradec-7-enoyl-[acyl-carrier protein] (n-C14:1)  (cytosol)
   Genes: WP_045800277.1

66. Enoyl-[acyl-carrier-protein] reductase (NADPH) (n-C12:1) (EAR121y), EC 1.3.1.10
   H+ + NADPH + Trans-3-cis-5-dodecenoyl-[acyl-carrier protein] => Cis-dodec-5-enoyl-[acyl-carrier protein] (n-C12:1) + NADP+  (cytosol)
   Genes: WP_045800277.1

67. Enoyl-[acyl-carrier-protein] reductase (NADPH) (n-C8:0) (EAR80y), EC 2.3.1.86
   H+ + NADPH + Trans-Oct-2-enoyl-[acyl-carrier protein] => NADP+ + Octanoyl-ACP (n-C8:0ACP)  (cytosol)
   Genes: WP_045800277.1

68. Enoyl-[acyl-carrier-protein] reductase (NADPH) (n-C6:0) (EAR60y), EC 2.3.1.86
   H+ + NADPH + Trans-Hex-2-enoyl-[acyl-carrier protein] => Hexanoyl-ACP (n-C6:0ACP) + NADP+  (cytosol)
   Genes: WP_045800277.1

69. Enoyl-[acyl-carrier-protein] reductase (NADPH) (n-C4:0) (EAR40y), EC 2.3.1.86
   But-2-enoyl-[acyl-carrier protein] + H+ + NADPH => Butyryl-ACP (n-C4:0ACP) + NADP+  (cytosol)
   Genes: WP_045800277.1

70. D-alanine-D-alanine ligase (reversible) (ALAALAr), EC 6.3.2.4
   2 D-Alanine + ATP <=> ADP + D-Alanyl-D-alanine + H+ + Phosphate  (cytosol)
   Genes: WP_045800224.1

71. UDP-N-acetylmuramoyl-L-alanyl-D-glutamyl-meso-2,6-diaminopimeloyl-D-alanyl-D-alanine synthetase (UGMDDS), EC 6.3.2.10
   D-Alanyl-D-alanine + ATP + UDP-N-acetylmuramoyl-L-alanyl-D-gamma-glutamyl-meso-2,6-diaminopimelate => ADP + H+ + Phosphate + UDP-N-acetylmuramoyl-L-alanyl-D-glutamyl-meso-2,6-diaminopimeloyl-D-alanyl-D-alanine  (cytosol)
   Genes: WP_014392560.1

72. Phospho-N-acetylmuramoyl-pentapeptide-transferase (meso-2,6-diaminopimelate) (PAPPT3), EC 2.7.8.13
   Undecaprenyl phosphate + UDP-N-acetylmuramoyl-L-alanyl-D-glutamyl-meso-2,6-diaminopimeloyl-D-alanyl-D-alanine => Undecaprenyl-diphospho-N-acetylmuramoyl-L-alanyl-D-glutamyl-meso-2,6-diaminopimeloyl-D-alanyl-D-alanine + UMP  (cytosol)
   Genes: WP_045800439.1

73. UDP-N-acetylglucosamine-N-acetylmuramyl-(pentapeptide)pyrophosphoryl-undecaprenol N-acetylglucosamine transferase (UAGPT3), EC 2.4.1.227
   UDP-N-acetyl-D-glucosamine + Undecaprenyl-diphospho-N-acetylmuramoyl-L-alanyl-D-glutamyl-meso-2,6-diaminopimeloyl-D-alanyl-D-alanine => H+ + Undecaprenyl-diphospho-N-acetylmuramoyl-(N-acetylglucosamine)-L-ala-D-glu-meso-2,6-diaminopimeloyl-D-ala-D-ala + UDP  (cytosol)
   Genes: WP_053350989.1

74. PBP substrate translocator (UAAGMDt)
   Undecaprenyl-diphospho-N-acetylmuramoyl-(N-acetylglucosamine)-L-ala-D-glu-meso-2,6-diaminopimeloyl-D-ala-D-ala [cytosol] <=> Undecaprenyl-diphospho-N-acetylmuramoyl-(N-acetylglucosamine)-L-ala-D-glu-meso-2,6-diaminopimeloyl-D-ala-D-ala [extracellular space]

75. Fatty-acid-CoA thioesterase (decanoate) (FACOAE100), EC 3.1.2.2
   Decanoyl-CoA (n-C10:0CoA) + H2O => CoA + Decanoate (n-C10:0) + H+  (cytosol)

76. Fatty-acid-CoA thioesterase (tetradecanoate) (FACOAE140), EC 3.1.2.2
   H2O + Tetradecanoyl-CoA (n-C14:0CoA) => CoA + H+ + Tetradecanoate (n-C14:0)  (cytosol)

77. Fatty-acid-CoA thioesterase (octanoate) (FACOAE80)
   H2O + Octanoyl-CoA (n-C8:0CoA) => CoA + H+ + Octanoate (n-C8:0)  (cytosol)

78. Fatty-acid-CoA ligase (dodecanoate transport via vectoral Co-A coupling) (FACOAL120t2pp)
   ATP [cytosol] + CoA [cytosol] + Dodecanoate (n-C12:0) [periplasm] + H+ [periplasm] => AMP [cytosol] + Dodecanoyl-CoA (n-C12:0CoA) [cytosol] + H+ [cytosol] + Diphosphate [cytosol]

79. Fatty-acid-CoA ligase (tetradecenoate transport via vectoral Co-A coupling) (FACOAL141t2pp)
   ATP [cytosol] + CoA [cytosol] + H+ [periplasm] + Tetradecenoate (n-C14:1) [periplasm] => AMP [cytosol] + H+ [cytosol] + Diphosphate [cytosol] + Tetradecenoyl-CoA (n-C14:1CoA) [cytosol]

80. Fatty-acid-CoA thioesterase (tetradecenoate) (FACOAE141)
   H2O + Tetradecenoyl-CoA (n-C14:1CoA) => CoA + H+ + Tetradecenoate (n-C14:1)  (cytosol)

81. Fatty-acid-CoA ligase (hexadecanoate transport via vectoral Co-A coupling) (FACOAL160t2pp)
   ATP [cytosol] + CoA [cytosol] + H+ [periplasm] + Hexadecanoate (n-C16:0) [periplasm] => AMP [cytosol] + H+ [cytosol] + Palmitoyl-CoA (n-C16:0CoA) [cytosol] + Diphosphate [cytosol]

82. Fatty-acid-CoA thioesterase (hexadecanoate) (FACOAE160), EC 3.1.2.22
   H2O + Palmitoyl-CoA (n-C16:0CoA) => CoA + H+ + Hexadecanoate (n-C16:0)  (cytosol)

83. Fatty-acid-CoA ligase (hexadecenoate transport via vectoral Co-A coupling) (FACOAL161t2pp)
   ATP [cytosol] + CoA [cytosol] + H+ [periplasm] + Hexadecenoate (n-C16:1) [periplasm] => AMP [cytosol] + H+ [cytosol] + Hexadecenoyl-CoA (n-C16:1CoA) [cytosol] + Diphosphate [cytosol]

84. Fatty-acid-CoA thioesterase (hexadecenoate) (FACOAE161)
   H2O + Hexadecenoyl-CoA (n-C16:1CoA) => CoA + H+ + Hexadecenoate (n-C16:1)  (cytosol)

85. Alpha-D-glucose cytidylyltransferase (G1PCTYT), EC 2.7.7.33
   CTP + D-Glucose 1-phosphate + H+ <=> Diphosphate + CDP-glucose  (cytosol)

86. CDP glucose 4 6 dehydratase (CDPGLC46DH), EC 4.2.1.45
   CDP-glucose => H2O + CDP-4-dehydro-6-deoxy-D-glucose  (cytosol)

87. CDP 4 dehydro 6 deoxyglucose reductase (CDP4D6DGLCRx)
   H+ + NADH + CDP-4-dehydro-6-deoxy-D-glucose => H2O + NAD+ + CDP-4-dehydro-3-6-dideoxy-D-glucose  (cytosol)

88. CDP abequose synthase (CDPABEQS)
   H+ + NADH + CDP-4-dehydro-3-6-dideoxy-D-glucose => NAD+ + CDP-abequose  (cytosol)

89. Abequosyl transferase (UDCPAT)
   CDP-abequose + Undecaprenyl diphosphate galactose-rhamnose-mannose => CDP + H+ + Undecaprenyl diphosphate galactose-rhamnose-mannose-abequose  (cytosol)

90. O-antigen Acetyl-Transferase (OACT)
   Acetyl-CoA + Undecaprenyl diphosphate galactose-rhamnose-mannose-abequose => CoA + Undecaprenyl diphosphate galactose-rhamnose-mannose-abequose-acetyl  (cytosol)

91. Glucose-1-phosphate thymidylyltransferase (G1PTT), EC 2.7.7.24
   DTTP + D-Glucose 1-phosphate + H+ => DTDPglucose + Diphosphate  (cytosol)
   Genes: WP_014391690.1

92. DTDPglucose 4,6-dehydratase (TDPGDH), EC 4.2.1.46
   DTDPglucose => DTDP-4-dehydro-6-deoxy-D-glucose + H2O  (cytosol)
   Genes: WP_014392092.1 or WP_045800125.1

93. DTDP-4-dehydrorhamnose 3,5-epimerase (TDPDRE), EC 5.1.3.13
   DTDP-4-dehydro-6-deoxy-D-glucose => DTDP-4-dehydro-6-deoxy-L-mannose  (cytosol)

94. DTDP-4-dehydrorhamnose reductase (TDPDRR), EC 1.1.1.133
   DTDP-4-dehydro-6-deoxy-L-mannose + H+ + NADPH => DTDP-L-rhamnose + NADP+  (cytosol)
   Genes: WP_014392091.1

95. Rhamnosyl transferase (UDCPRT)
   DTDP-L-rhamnose + Undecaprenyl diphosphate galactose => DTDP + H+ + Undecaprenyl diphosphate galactose-rhamnose  (cytosol)

96. Mannosyl transferase (UDCPMT)
   GDP-D-mannose + Undecaprenyl diphosphate galactose-rhamnose => GDP + H+ + Undecaprenyl diphosphate galactose-rhamnose-mannose  (cytosol)

97. UTP-glucose-1-phosphate uridylyltransferase (irreversible) (GALUi), EC 2.7.7.9
   D-Glucose 1-phosphate + H+ + UTP => Diphosphate + UDPglucose  (cytosol)

98. UDPglucose 6-dehydrogenase (UDPGD), EC 1.1.1.22
   H2O + 2 NAD+ + UDPglucose => 3 H+ + 2 NADH + UDP-D-glucuronate  (cytosol)
   Genes: WP_045800077.1

99. Glutamate racemase (GLUR), EC 5.1.1.3
   D-Glutamate <=> L-Glutamate  (cytosol)

100. Mannose-1-phosphate guanylyltransferase (GDP) (MAN1PT2), EC 2.7.7.22
   GDP + H+ + D-Mannose 1-phosphate => GDP-D-mannose + Phosphate  (cytosol)

101. Murein D,D-carboxypeptidase (murein5px4p) (periplasm) (MDDCP1ex), EC 3.4.16.4
   H2O + Two disacharide linked murein units, pentapeptide crosslinked tetrapeptide (A2pm->D-ala) (middle of chain) => D-Alanine + Two disacharide linked murein units, tetrapeptide corsslinked tetrapeptide (A2pm->D-ala) (middle of chain)  (extracellular space)
   Genes: WP_014392166.1

102. Murein D,D-carboxypeptidase (murein5px4px4p) (periplasm) (MDDCP2ex), EC 3.4.16.4
   H2O + Three disacharide linked murein units (pentapeptide crosslinked tetrapeptide (A2pm->D-ala) tetrapeptide corsslinked tetrapeptide (A2pm->D-ala)) (middle of chain) => D-Alanine + Three disacharide linked murein units (tetrapeptide crosslinked tetrapeptide (A2pm->D-ala) & tetrapeptide corsslinked tetrapeptide (A2pm->D-ala)) (middle of chain)  (extracellular space)
   Genes: WP_014392166.1

103. Murein D,D-carboxypeptidase (murein5p5p) (periplasm) (MDDCP3ex), EC 3.4.16.4
   H2O + Two linked disacharide pentapeptide murein units (uncrosslinked, middle of chain) => D-Alanine + Two linked disacharide pentapeptide and tetrapeptide murein units (uncrosslinked, middle of chain)  (extracellular space)
   Genes: WP_014392166.1

104. Murein D,D-carboxypeptidase (murein5p4p) (periplasm) (MDDCP4ex), EC 3.4.16.4
   H2O + Two linked disacharide pentapeptide and tetrapeptide murein units (uncrosslinked, middle of chain) => D-Alanine + Two linked disacharide tetrapeptide murein units (uncrosslinked, middle of chain)  (extracellular space)
   Genes: WP_014392166.1

105. Murein D,D-carboxypeptidase (murein5p3p) (periplasm) (MDDCP5ex), EC 3.4.16.4
   H2O + Two linked disacharide pentapeptide and tripeptide murein units (uncrosslinked, middle of chain) => D-Alanine + Two linked disacharide tetrapeptide and tripeptide murein units (uncrosslinked, middle of chain)  (extracellular space)
   Genes: WP_014392166.1

106. Phospholipase A (phosphatidylglycerol) (PLIPA1)
   H2O + 0.02 Phosphatidylglycerol (Ecoli) => H+ + 0.36 Hexadecanoate (n-C16:0) + 0.07 Hexadecenoate (n-C16:1) + 0.5 Octadecenoate (n-C18:1) + 0.02 Tetradecanoate (n-C14:0) + 0.05 Tetradecenoate (n-C14:1) + 0.02 Acyl-glycerophosphoglycerol (E.coli)  (cytosol)

107. Lysophospholipase L (acyl-glycerophosphoglycerol) (LPLIPA1)
   H2O + 0.02 Acyl-glycerophosphoglycerol (E.coli) => Glycerophosphoglycerol + H+ + 0.36 Hexadecanoate (n-C16:0) + 0.07 Hexadecenoate (n-C16:1) + 0.5 Octadecenoate (n-C18:1) + 0.02 Tetradecanoate (n-C14:0) + 0.05 Tetradecenoate (n-C14:1)  (cytosol)

108. UDP-N-acetylglucosamine diphosphorylase (UAGDP), EC 2.7.7.23
   N-Acetyl-D-glucosamine 1-phosphate + H+ + UTP => Diphosphate + UDP-N-acetyl-D-glucosamine  (cytosol)
   Genes: WP_014392477.1

109. UDP-N-acetylglucosamine 1-carboxyvinyltransferase (UAGCVT), EC 2.5.1.7
   Phosphoenolpyruvate + UDP-N-acetyl-D-glucosamine => Phosphate + UDP-N-acetyl-3-O-(1-carboxyvinyl)-D-glucosamine  (cytosol)
   Genes: WP_014392345.1

110. UDP-N-acetylenolpyruvoylglucosamine reductase (UAPGR), EC 1.3.1.98
   H+ + NADPH + UDP-N-acetyl-3-O-(1-carboxyvinyl)-D-glucosamine => NADP+ + UDP-N-acetylmuramate  (cytosol)
   Genes: WP_014391979.1

111. UDP-N-acetylmuramoyl-L-alanine synthetase (UAMAS), EC 6.3.2.8
   L-Alanine + ATP + UDP-N-acetylmuramate => ADP + H+ + Phosphate + UDP-N-acetylmuramoyl-L-alanine  (cytosol)
   Genes: WP_014391978.1

112. UDP-N-acetylmuramoyl-L-alanyl-D-glutamate synthetase (UAMAGS), EC 6.3.2.9
   ATP + D-Glutamate + UDP-N-acetylmuramoyl-L-alanine => ADP + H+ + Phosphate + UDP-N-acetylmuramoyl-L-alanyl-D-glutamate  (cytosol)
   Genes: WP_053350988.1

113. UDP-N-acetylmuramoyl-L-alanyl-D-glutamyl-meso-2,6-diaminopimelate synthetase (UAAGDS), EC 6.3.2.13
   Meso-2,6-Diaminoheptanedioate + ATP + UDP-N-acetylmuramoyl-L-alanyl-D-glutamate => ADP + H+ + Phosphate + UDP-N-acetylmuramoyl-L-alanyl-D-gamma-glutamyl-meso-2,6-diaminopimelate  (cytosol)
   Genes: WP_053351085.1

114. Undecaprenyl-diphosphatase (UDCPDP)
   H2O + Undecaprenyl diphosphate => H+ + Phosphate + Undecaprenyl phosphate  (cytosol)

115. Undecaprenol-phosphate galactosephosphotransferase (UDCPGT)
   2 H+ + Undecaprenyl phosphate + UDPgalactose => UMP + Undecaprenyl diphosphate galactose  (cytosol)